LPS O-antigen biosynthesis in Marinobacterium halophilum

Class: Bacterial outer membrane biogenesis. Proteins placed by automatic annotation (unreviewed entries).

Member: dTDP-4-dehydrorhamnose reductase (EC 1.1.1.133). Genes: CLV44_10833 (A0A2P8EXW7)
  dTDP-beta-L-rhamnose + NADP(+) = dTDP-4-dehydro-beta-L-rhamnose + NADPH + H(+) [RHEA:21796]
